Organism: Marinobacter panjinensis. Proteins placed by automatic annotation (unreviewed entries).

Other members. Genes: efp (FDP08_06505, A0A4U6R215)

Pathway: polypeptide chain elongation (protein biosynthesis) in Marinobacter panjinensis.
